One subsystem of KBase model GCF_000008665.1, a genome-scale metabolic model of Archaeoglobus fulgidus DSM 4304: 5 reactions and 10 genes.
The model file names no subsystems; reactions are grouped by the subsystem or pathway that their identifiers have in BiGG, VMH, KEGG or MetaCyc, so a group may be only a fragment of its pathway.

- H+ + D-methylmalonyl-CoA → CO2 + Propionyl-CoA in the cytosol. (S)-methylmalonyl-CoA carboxy-lyase (propanoyl-CoA-forming) (EC 4.1.1.41, 4.1.1.94, 7.2.4.3), encoded by AF_RS10480 and AF_RS10490.
- CoA + 2-Oxobutyrate ⇌ Formate + Propionyl-CoA in the cytosol. propanoyl-CoA:formate C-propanoyltransferase (EC 2.3.1.-, 2.3.1.54), encoded by AF_RS07310.
- ATP + CoA + Propionate ⇌ ADP + Phosphate + Propionyl-CoA in the cytosol. Propanoate:CoA ligase (ADP-forming) (EC 6.2.1.13), encoded by AF_RS12055 and AF_RS04940 and AF_RS03435 and AF_RS12480 and acs [AF_RS01875] and AF_RS04935 and AF_RS12475.
- PPi + Propionyladenylate → ATP + Propionate in the cytosol. ATP:propanoate adenylyltransferase (EC 6.2.1.1, 6.2.1.17), encoded by AF_RS12055 and AF_RS04940 and AF_RS03435 and AF_RS12480 and acs [AF_RS01875] and AF_RS04935 and AF_RS12475.
- CoA + Propionyladenylate → AMP + H+ + Propionyl-CoA in the cytosol. Propionyladenylate:CoA propionyltransferase (EC 6.2.1.1, 6.2.1.17), encoded by AF_RS12055 and AF_RS04940 and AF_RS03435 and AF_RS12480 and acs [AF_RS01875] and AF_RS04935 and AF_RS12475.

Subsystem: Propanoate metabolism